3-phosphoinositide biosynthesis

Organism: Zea mays Ki11
Source: MaizeGDB_E2P2_Ki11 E2P2 pathway table (computationally predicted pathway/genome database)

Reaction steps:
1. a CDP-diacylglycerol + myo-inositol => a 1-phosphatidyl-1D-myo-inositol + CMP + H+ (EC 2.7.8.11; 2.7.8.11-RXN)
   enzyme: CDP-diacylglycerol--inositol 3-phosphatidyltransferase, encoded by Zm00030ab274780, Zm00030ab392320
2. a 1-phosphatidyl-1D-myo-inositol + ATP => a 1-phosphatidyl-1D-myo-inositol 3-phosphate + ADP + H+ (EC 2.7.1.137; 1-PHOSPHATIDYLINOSITOL-3-KINASE-RXN)
   enzyme: phosphatidylinositol 3-kinase, encoded by Zm00030ab178540, Zm00030ab292230, Zm00030ab408180
3. a 1-phosphatidyl-1D-myo-inositol 3-phosphate + ATP => 1-phosphatidyl-1D-myo-inositol 3,5-bisphosphate + ADP + H+ (EC 2.7.1.150; 2.7.1.150-RXN)
   enzyme: 1-phosphatidylinositol-3-phosphate 5-kinase, encoded by Zm00030ab019220, Zm00030ab026140, Zm00030ab041800, Zm00030ab076120, Zm00030ab146070, Zm00030ab174590, Zm00030ab177290, Zm00030ab231680, Zm00030ab262020, Zm00030ab281290, Zm00030ab313610, Zm00030ab336930, Zm00030ab336960, Zm00030ab402730
   follows step 4
4. 1-phosphatidyl-1D-myo-inositol 3,5-bisphosphate + H2O => a 1-phosphatidyl-1D-myo-inositol 3-phosphate + phosphate (EC 3.1.3; RXN-10938)
   no enzyme is linked to this step in the database
5. a 1-phosphatidyl-1D-myo-inositol + ATP => a 1-phosphatidyl-1D-myo-inositol 4-phosphate + ADP + H+ (EC 2.7.1.67; 1-PHOSPHATIDYLINOSITOL-KINASE-RXN)
   enzyme: 1-phosphatidylinositol 4-kinase, encoded by Zm00030ab027170, Zm00030ab094460, Zm00030ab101390, Zm00030ab128630, Zm00030ab154430, Zm00030ab168870, Zm00030ab217560, Zm00030ab223810, Zm00030ab278890, Zm00030ab281490, Zm00030ab281500, Zm00030ab285170, Zm00030ab318060, Zm00030ab330080, Zm00030ab335110, Zm00030ab336840, Zm00030ab347390, Zm00030ab351750, Zm00030ab383660, Zm00030ab385410, Zm00030ab388300, Zm00030ab407200, Zm00030ab437180
   follows step 1
6. a 1-phosphatidyl-1D-myo-inositol 4-phosphate + ATP => a 1-phosphatidyl-1D-myo-inositol 4,5-bisphosphate + ADP + H+ (EC 2.7.1.68; 2.7.1.68-RXN)
   enzyme: 1-phosphatidylinositol-4-phosphate 5-kinase, encoded by Zm00030ab011710, Zm00030ab017340, Zm00030ab017350, Zm00030ab023900, Zm00030ab037730, Zm00030ab044370, Zm00030ab054430, Zm00030ab054640, Zm00030ab093020, Zm00030ab100330, Zm00030ab110680, Zm00030ab176670, Zm00030ab217820, Zm00030ab222120, Zm00030ab230420, Zm00030ab316760, Zm00030ab322580, Zm00030ab331850, Zm00030ab393090, Zm00030ab396870
7. a 1-phosphatidyl-1D-myo-inositol 4,5-bisphosphate + ATP => 1-phosphatidyl-1D-myo-inositol 3,4,5-trisphosphate + ADP + H+ (EC 2.7.1.153; 2.7.1.153-RXN)
   no enzyme is linked to this step in the database
8. a 1-phosphatidyl-1D-myo-inositol 4-phosphate + ATP => a 1-phosphatidyl-1D-myo-inositol 3,4-bisphosphate + ADP + H+ (EC 2.7.1.154; 2.7.1.154-RXN)
   no enzyme is linked to this step in the database
   follows step 5

Genes (62): Zm00030ab274780, Zm00030ab392320, Zm00030ab178540, Zm00030ab292230, Zm00030ab408180, Zm00030ab019220, Zm00030ab026140, Zm00030ab041800, Zm00030ab076120, Zm00030ab146070, Zm00030ab174590, Zm00030ab177290, Zm00030ab231680, Zm00030ab262020, Zm00030ab281290, Zm00030ab313610, Zm00030ab336930, Zm00030ab336960, Zm00030ab402730, Zm00030ab027170, Zm00030ab094460, Zm00030ab101390, Zm00030ab128630, Zm00030ab154430, Zm00030ab168870, Zm00030ab217560, Zm00030ab223810, Zm00030ab278890, Zm00030ab281490, Zm00030ab281500, Zm00030ab285170, Zm00030ab318060, Zm00030ab330080, Zm00030ab335110, Zm00030ab336840, Zm00030ab347390, Zm00030ab351750, Zm00030ab383660, Zm00030ab385410, Zm00030ab388300, Zm00030ab407200, Zm00030ab437180, Zm00030ab011710, Zm00030ab017340, Zm00030ab017350, Zm00030ab023900, Zm00030ab037730, Zm00030ab044370, Zm00030ab054430, Zm00030ab054640, Zm00030ab093020, Zm00030ab100330, Zm00030ab110680, Zm00030ab176670, Zm00030ab217820, Zm00030ab222120, Zm00030ab230420, Zm00030ab316760, Zm00030ab322580, Zm00030ab331850, Zm00030ab393090, Zm00030ab396870

Identifier: PWY-6352
Synonyms: phosphatidylinositol-3,4-bisphosphate biosynthesis; phosphatidylinositol 3-phosphate biosynthesis; phosphatidylinositol-3,4,5-triphosphate biosynthesis
Pathway class: Phospholipid Biosynthesis
Linked pathways: myo-inositol -> myo-inositol biosynthesis
Evidence in the reference record: computational

Summary (from the reference record of this pathway):
Phosphoinositides play a key role in signal transduction in the eukaryotic cell, transmitting signals from the cell surface to modulate intracellular processes. One well known phosphoinositide pathway produces the secondary messengers D-myo-inositol (1,4,5)-trisphosphate and diacylglycerol and is described in D-myo-inositol (1,4,5)-trisphosphate biosynthesis.

The 3-phosphoinositide pathway described here is another one of the major pathways of intracellular signal transduction. At the center of this pathway are the phosphatidylinositol 3-kinases (PI 3-kinases), enzymes that produce the monophosphate phosphatidylinositol 3-phosphate, the bisphosphate phosphatidylinositol 3,4-bisphosphate and the trisphosphate phosphatidylinositol 3,4,5-trisphosphate, all important compounds in signaling cascades that influences a wide variety of cellular functions.

The 3-phosphoinositide pathway has been implicated in growth factor-dependent mitogenesis, membrane ruffling and glucose uptake, cell proliferation, oncogenic transformation, cell survival, cell migration, and intracellular protein trafficking. [PMID 8086005]. Some of the products of the PI 3-kinases, namely phosphatidylinositol 3,4-bisphosphate and the trisphosphate phosphatidylinositol 3,4,5-trisphosphate, are almost absent in quiescent cells but are produced rapidly upon stimulation by a variety of factors, suggesting a likely function as second messengers. In addition, these compounds do not seem to be substrates for phospholipases C [PMID 2553693], and it has been proposed that they may act via the activation of certain protein kinases such as Akt/RAC/PKB and certain protein kinase C isoforms [PMID 8181054, 7798235].

The enzymes responsible for the generation of 3' phosphoinositides, phosphatidylinositol 3-kinases, have been assigned to three classes based on structural similarity, substrate specificity, and probable mechanism of activation [PMID 9247130].

Class I is composed of heterodimeric enzymes, each containing one catalytic subunit, encoded by PIK3CA, PIK3CB, PIK3CG or PIK3CD, and one regulatory subunit, encoded by PIK3R1, PIK3R2, PIK3R3, PIK3R5 or PIK3R6. Even though all class I enzymes can phosphorylate in vitro phosphatidylinositol, a 1-phosphatidyl-1D-myo-inositol 4-phosphate and a 1-phosphatidyl-1D-myo-inositol 4,5-bisphosphate, only the later is beleived to be the in vivo substrate (EC 2.7.1.153).

Class II enzymes are monomeric proteins that are distinguished by a carboxy-terminal C2 (CalB) Ca2+-binding domain [PMID 9632630], and are encoded by PIK3C2A, PIK3C2B and PIK3C2G. They accept several types of substrates, and are the only mammalian enzyme thought to catalyze EC 2.7.1.154.

Class III enzymes are heterodimeric, composed of a catalytic subunit (PIK3C3) and a regulatory subunit (PIK3R4). These enzymes, which are homologs of the yeast Vps34p protein, can only phosphorylate an L-1-phosphatidyl-inositol (EC 2.7.1.137).
